Sulfur metabolism in Janthinobacterium sp. B9-8
Subsystem of KBase model GCF_000969645.2, a genome-scale metabolic model of Janthinobacterium sp. B9-8. It holds 3 reactions and 2 genes.
The model file names no subsystems; reactions are grouped by the subsystem or pathway that their identifiers have in BiGG, VMH, KEGG or MetaCyc, so a group may be only a fragment of its pathway.

1. AMP,sulfite:thioredoxin-disulfide oxidoreductase(adenosine-5'-phosphosulfate-forming), EC 1.8.4.10
   APS + trdrd => AMP + H+ + Sulfite + trdox  (cytosol)
   Genes: VN23_RS11500

2. hydrogen-sulfide:NADP+ oxidoreductase, EC 1.8.1.2, 1.8.2.2
   3 H2O + 3 NADP + H2S <=> 3 NADPH + 3 H+ + Sulfite  (cytosol)
   Genes: VN23_RS09590

3. adenosine 3',5'-bisphosphate,sulfite:oxidized-thioredoxin oxidoreductase (3'-phosphoadenosine-5'-phosphosulfate -forming), EC 1.8.4.8
   3-phosphoadenylylsulfate + trdrd => Adenosine 3-5-bisphosphate + H+ + Sulfite + trdox  (cytosol)
   Genes: VN23_RS11500

Genes: VN23_RS11500, VN23_RS09590